Peptidoglycan recycling in Aestuariispira insulae

Class: Cell wall biogenesis. Proteins placed by automatic annotation (unreviewed entries).

Member: anhydro-N-acetylmuramic acid kinase (EC 2.7.1.170). Genes: anmK (DFP90_101439, A0A3D9HW00)
  1,6-anhydro-N-acetyl-beta-muramate + ATP + H2O = N-acetyl-D-muramate 6-phosphate + ADP + H(+) [RHEA:24952]
